Organism: Procambarus clarkii. Proteins placed by automatic annotation (unreviewed entries).

Sub-pathway: D-glyceraldehyde 3-phosphate and glycerone phosphate from D-glucose
Step 3 of 4: 6-phosphofructokinase (EC 2.7.1.11). Genes: A0A286RXX2
  beta-D-fructose 6-phosphate + ATP = beta-D-fructose 1,6-bisphosphate + ADP + H(+) [RHEA:16109]

Sub-pathway: pyruvate from D-glyceraldehyde 3-phosphate
Step 1 of 5: glyceraldehyde-3-phosphate dehydrogenase (phosphorylating) (EC 1.2.1.12); glyceraldehyde-3-phosphate dehydrogenase (NAD(P)(+)) (phosphorylating) (EC 1.2.1.59). Genes: Q7YT60
  D-glyceraldehyde 3-phosphate + phosphate + NAD(+) = (2R)-3-phospho-glyceroyl phosphate + NADH + H(+) [RHEA:10300]
Step 5 of 5: pyruvate kinase (EC 2.7.1.40). Genes: A0A2D3E2Y1
  pyruvate + ATP = phosphoenolpyruvate + ADP + H(+) [RHEA:18157]

Pathway: glycolysis (carbohydrate degradation) in Procambarus clarkii.
